RNA processing > pre-mRNA splicing > U1/U2/U4/U5-associated Sm accessory ribonucleoprotein complex > component Sm-G
Brassica napus, MapMan bin assignment (PLAZA 5.0)

Identifier: 16.2.2.7
Parent bin: RNA processing > pre-mRNA splicing > U1/U2/U4/U5-associated Sm accessory ribonucleoprotein complex

Genes assigned to this bin (5):
- BNapus_Darmor_BZH_scaffold_145p00150
- C05p56500
- C04p53520
- A04p18290
- A05p37820
